EMBL GEMs Streptococcus marmotae HTS5: Glycerophospholipid metabolism
Organism: Streptococcus marmotae HTS5
79 reactions and 7 genes.
The model file names no subsystems; reactions are grouped by the subsystem or pathway that their identifiers have in BiGG, VMH, KEGG or MetaCyc, so a group may be only a fragment of its pathway.

1. Acyl-(acyl carrier protein):phosphate acyltransferase (C12:0)
   Dodecanoyl-ACP (n-C12:0ACP) + H+ + Phosphate -> Acyl carrier protein + Dodecanoly-phosphate (n-C12:0)  (cytosol)
   Genes: WP_067087565.1

2. Acyl-phosphate:glycerol-3-phosphate acyltransferase (C12:0)
   Dodecanoly-phosphate (n-C12:0) + Glycerol 3-phosphate -> 1-dodecanoyl-sn-glycerol 3-phosphate + H+ + Phosphate  (cytosol)
   Genes: WP_067089576.1

3. 1-tetradecanoyl-sn-glycerol 3-phosphate O-acyltransferase (n-C12:0), EC 2.3.1.51
   1-dodecanoyl-sn-glycerol 3-phosphate + Dodecanoyl-ACP (n-C12:0ACP) -> Acyl carrier protein + 1,2-didodecanoyl-sn-glycerol 3-phosphate  (cytosol)

4. CDP-diacylglycerol synthetase (n-C12:0), EC 2.7.7.41
   CTP + H+ + 1,2-didodecanoyl-sn-glycerol 3-phosphate -> CDP-1,2-didodecanoylglycerol + Diphosphate  (cytosol)
   Genes: WP_067085757.1

5. Phosphatidylserine syntase (n-C12:0), EC 2.7.8.8
   CDP-1,2-didodecanoylglycerol + L-Serine -> CMP + H+ + Phosphatidylserine (didodecanoyl, n-C12:0)  (cytosol)

6. Phosphatidylserine decarboxylase (n-C12:0), EC 4.1.1.65
   H+ + Phosphatidylserine (didodecanoyl, n-C12:0) -> CO2 + Phosphatidylethanolamine (didodecanoyl, n-C12:0)  (cytosol)

7. Phosphatidate phosphatase (n-C12:0)
   H2O + 1,2-didodecanoyl-sn-glycerol 3-phosphate -> 1,2-Diacyl-sn-glycerol (didodecanoyl, n-C12:0) + Phosphate  (cytosol)

8. Diacylglycerol kinase (n-C12:0)
   1,2-Diacyl-sn-glycerol (didodecanoyl, n-C12:0) + ATP -> ADP + H+ + 1,2-didodecanoyl-sn-glycerol 3-phosphate  (cytosol)
   Genes: WP_067088514.1 or WP_067089038.1

9. Acyl-(acyl carrier protein):phosphate acyltransferase (C14:0)
   H+ + Myristoyl-ACP (n-C14:0ACP) + Phosphate -> Acyl carrier protein + Tetradecanoyl-phosphate (n-C14:0)  (cytosol)
   Genes: WP_067087565.1

10. Acyl-phosphate:glycerol-3-phosphate acyltransferase (C14:0)
   Glycerol 3-phosphate + Tetradecanoyl-phosphate (n-C14:0) -> 1-tetradecanoyl-sn-glycerol 3-phosphate + H+ + Phosphate  (cytosol)
   Genes: WP_067089576.1

11. 1-tetradecanoyl-sn-glycerol 3-phosphate O-acyltransferase (n-C14:0), EC 2.3.1.51
   1-tetradecanoyl-sn-glycerol 3-phosphate + Myristoyl-ACP (n-C14:0ACP) -> Acyl carrier protein + 1,2-ditetradecanoyl-sn-glycerol 3-phosphate  (cytosol)

12. CDP-diacylglycerol synthetase (n-C14:0), EC 2.7.7.41
   CTP + H+ + 1,2-ditetradecanoyl-sn-glycerol 3-phosphate -> CDP-1,2-ditetradecanoylglycerol + Diphosphate  (cytosol)
   Genes: WP_067085757.1

13. Phosphatidylserine syntase (n-C14:0)
   CDP-1,2-ditetradecanoylglycerol + L-Serine -> CMP + H+ + Phosphatidylserine (ditetradecanoyl, n-C14:0)  (cytosol)

14. Phosphatidylserine decarboxylase (n-C14:0)
   H+ + Phosphatidylserine (ditetradecanoyl, n-C14:0) -> CO2 + Phosphatidylethanolamine (ditetradecanoyl, n-C14:0)  (cytosol)

15. Phosphatidate phosphatase (n-C14:0)
   H2O + 1,2-ditetradecanoyl-sn-glycerol 3-phosphate -> 1,2-Diacyl-sn-glycerol (ditetradecanoyl, n-C14:0) + Phosphate  (cytosol)

16. Diacylglycerol kinase (n-C14:0)
   1,2-Diacyl-sn-glycerol (ditetradecanoyl, n-C14:0) + ATP -> ADP + H+ + 1,2-ditetradecanoyl-sn-glycerol 3-phosphate  (cytosol)
   Genes: WP_067088514.1 or WP_067089038.1

17. Acyl-(acyl carrier protein):phosphate acyltransferase (C14:1)
   H+ + Phosphate + Cis-tetradec-7-enoyl-[acyl-carrier protein] (n-C14:1) -> Acyl carrier protein + Tetradecanoyl-phosphate (n-C14:1)  (cytosol)
   Genes: WP_067087565.1

18. Acylphosphatase (C14:1)
   H2O + Tetradecanoyl-phosphate (n-C14:1) -> 2 H+ + Phosphate + Tetradecenoate (n-C14:1)  (cytosol)

19. 2-acyl-glycerophospho-ethanolamine acyltransferase (n-C14:1)
   2-Acyl-sn-glycero-3-phosphoethanolamine (n-C14:1) + ATP + Tetradecenoate (n-C14:1) -> AMP + Phosphatidylethanolamine (ditetradec-7-enoyl, n-C14:1) + Diphosphate  (cytosol)

20. Acyl-(acyl carrier protein):phosphate acyltransferase (C16:0)
   H+ + Palmitoyl-ACP (n-C16:0ACP) + Phosphate -> Acyl carrier protein + Hexadecanoyl-phosphate (n-C16:0)  (cytosol)
   Genes: WP_067087565.1

21. Acyl-phosphate:glycerol-3-phosphate acyltransferase (C16:0)
   Glycerol 3-phosphate + Hexadecanoyl-phosphate (n-C16:0) -> 1-hexadecanoyl-sn-glycerol 3-phosphate + H+ + Phosphate  (cytosol)
   Genes: WP_067089576.1

22. 1-hexadecanoyl-sn-glycerol 3-phosphate O-acyltransferase (n-C16:0), EC 2.3.1.51
   1-hexadecanoyl-sn-glycerol 3-phosphate + Palmitoyl-ACP (n-C16:0ACP) -> Acyl carrier protein + 1,2-dihexadecanoyl-sn-glycerol 3-phosphate  (cytosol)

23. CDP-diacylglycerol synthetase (n-C16:0), EC 2.7.7.41
   CTP + H+ + 1,2-dihexadecanoyl-sn-glycerol 3-phosphate -> CDP-1,2-dihexadecanoylglycerol + Diphosphate  (cytosol)
   Genes: WP_067085757.1

24. CDPPT160
   CDP-1,2-dihexadecanoylglycerol + Myo-Inositol -> CMP + H+ + Phosphatidyl 1D myo inositol  (cytosol)

25. Phosphatidylglycerol synthase (n-C16:0), EC 2.7.8.5
   CDP-1,2-dihexadecanoylglycerol + Glycerol 3-phosphate -> CMP + H+ + Phosphatidylglycerophosphate (dihexadecanoyl, n-C16:0)  (cytosol)

26. Phosphatidylglycerol phosphate phosphatase (n-C16:0), EC 3.1.3.27
   H2O + Phosphatidylglycerophosphate (dihexadecanoyl, n-C16:0) -> Phosphatidylglycerol (dihexadecanoyl, n-C16:0) + Phosphate  (cytosol)

27. Acyl-(acyl carrier protein):phosphate acyltransferase (C16:1)
   H+ + Cis-hexadec-9-enoyl-[acyl-carrier protein] (n-C16:1) + Phosphate -> Acyl carrier protein + Hexadecanoyl-phosphate (n-C16:1)  (cytosol)
   Genes: WP_067087565.1

28. Acyl-phosphate:glycerol-3-phosphate acyltransferase (C16:1)
   Glycerol 3-phosphate + Hexadecanoyl-phosphate (n-C16:1) -> 1-hexadec-9-enoyl-sn-glycerol 3-phosphate + H+ + Phosphate  (cytosol)
   Genes: WP_067089576.1

29. 1-hexadec-7-enoyl-sn-glycerol 3-phosphate O-acyltransferase (n-C16:1), EC 2.3.1.51
   1-hexadec-9-enoyl-sn-glycerol 3-phosphate + Cis-hexadec-9-enoyl-[acyl-carrier protein] (n-C16:1) -> Acyl carrier protein + 1,2-dihexadec-9-enoyl-sn-glycerol 3-phosphate  (cytosol)

30. Acyl-(acyl carrier protein):phosphate acyltransferase (C18:0)
   H+ + Octadecanoyl-ACP (n-C18:0ACP) + Phosphate -> Acyl carrier protein + Octadecanoyl-phosphate (n-C18:0)  (cytosol)
   Genes: WP_067087565.1

31. Acyl-phosphate:glycerol-3-phosphate acyltransferase (C18:0)
   Glycerol 3-phosphate + Octadecanoyl-phosphate (n-C18:0) -> 1-octadecanoyl-sn-glycerol 3-phosphate + H+ + Phosphate  (cytosol)
   Genes: WP_067089576.1

32. 1-octadecanoyl-sn-glycerol 3-phosphate O-acyltransferase (n-C18:0), EC 2.3.1.51
   1-octadecanoyl-sn-glycerol 3-phosphate + Octadecanoyl-ACP (n-C18:0ACP) -> Acyl carrier protein + 1,2-dioctadecanoyl-sn-glycerol 3-phosphate  (cytosol)

33. CDP-diacylglycerol synthetase (n-C18:0), EC 2.7.7.41
   CTP + H+ + 1,2-dioctadecanoyl-sn-glycerol 3-phosphate -> CDP-1,2-dioctadecanoylglycerol + Diphosphate  (cytosol)
   Genes: WP_067085757.1

34. Phosphatidylserine syntase (n-C18:0), EC 2.7.8.8
   CDP-1,2-dioctadecanoylglycerol + L-Serine -> CMP + H+ + Phosphatidylserine (dioctadecanoyl, n-C18:0)  (cytosol)

35. Phosphatidylserine decarboxylase (n-C18:0), EC 4.1.1.65
   H+ + Phosphatidylserine (dioctadecanoyl, n-C18:0) -> CO2 + Phosphatidylethanolamine (dioctadecanoyl, n-C18:0)  (cytosol)

36. Phosphatidate phosphatase (n-C18:0)
   H2O + 1,2-dioctadecanoyl-sn-glycerol 3-phosphate -> 1,2-Diacyl-sn-glycerol (dioctadecanoyl, n-C18:0) + Phosphate  (cytosol)

37. Diacylglycerol kinase (n-C18:0)
   1,2-Diacyl-sn-glycerol (dioctadecanoyl, n-C18:0) + ATP -> ADP + H+ + 1,2-dioctadecanoyl-sn-glycerol 3-phosphate  (cytosol)
   Genes: WP_067088514.1 or WP_067089038.1

38. Acyl-(acyl carrier protein):phosphate acyltransferase (C18:1)
   H+ + Cis-octadec-11-enoyl-[acyl-carrier protein] (n-C18:1) + Phosphate -> Acyl carrier protein + Octadecanoyl-phosphate (n-C18:1)  (cytosol)
   Genes: WP_067087565.1

39. Acyl-phosphate:glycerol-3-phosphate acyltransferase (C18:1)
   Glycerol 3-phosphate + Octadecanoyl-phosphate (n-C18:1) -> 1-octadec-11-enoyl-sn-glycerol 3-phosphate + H+ + Phosphate  (cytosol)
   Genes: WP_067089576.1

40. 1-octadec-7-enoyl-sn-glycerol 3-phosphate O-acyltransferase (n-C18:1), EC 2.3.1.51
   1-octadec-11-enoyl-sn-glycerol 3-phosphate + Cis-octadec-11-enoyl-[acyl-carrier protein] (n-C18:1) -> Acyl carrier protein + 1,2-dioctadec-11-enoyl-sn-glycerol 3-phosphate  (cytosol)

41. CDP-diacylglycerol synthetase (n-C18:1), EC 2.7.7.41
   CTP + H+ + 1,2-dioctadec-11-enoyl-sn-glycerol 3-phosphate -> CDP-1,2-dioctadec-11-enoylglycerol + Diphosphate  (cytosol)
   Genes: WP_067085757.1

42. Phosphatidylserine syntase (n-C18:1), EC 2.7.8.8
   CDP-1,2-dioctadec-11-enoylglycerol + L-Serine -> CMP + H+ + Phosphatidylserine (dioctadec-11-enoyl, n-C18:1)  (cytosol)

43. Phosphatidylserine decarboxylase (n-C18:1), EC 4.1.1.65
   H+ + Phosphatidylserine (dioctadec-11-enoyl, n-C18:1) -> CO2 + Phosphatidylethanolamine (dioctadec-11-enoyl, n-C18:1)  (cytosol)

44. Phosphatidate phosphatase (n-C18:1)
   H2O + 1,2-dioctadec-11-enoyl-sn-glycerol 3-phosphate -> 1,2-Diacyl-sn-glycerol (dioctadec-11-enoyl, n-C18:1) + Phosphate  (cytosol)

45. Diacylglycerol kinase (n-C18:1)
   1,2-Diacyl-sn-glycerol (dioctadec-11-enoyl, n-C18:1) + ATP -> ADP + H+ + 1,2-dioctadec-11-enoyl-sn-glycerol 3-phosphate  (cytosol)
   Genes: WP_067088514.1 or WP_067089038.1

46. Diacylglycerol kinase (n-C16:0), EC 2.7.1.107
   1,2-Diacyl-sn-glycerol (dihexadecanoyl, n-C16:0) + ATP -> ADP + H+ + 1,2-dihexadecanoyl-sn-glycerol 3-phosphate  (cytosol)
   Genes: WP_067088514.1 or WP_067089038.1

47. Lysophospholipase L2 (2-acylglycerophosphotidate, n-C12:0), EC 3.1.1.5
   2-dodecanoyl-sn-glycerol 3-phosphate + H2O -> Dodecanoate (n-C12:0) + Glycerol 3-phosphate + 2 H+  (cytosol)

48. Glycerol-3-phosphate acyltransferase (C12:0), EC 2.3.1.15
   Dodecanoyl-ACP (n-C12:0ACP) + Glycerol 3-phosphate -> 1-dodecanoyl-sn-glycerol 3-phosphate + Acyl carrier protein  (cytosol)
   Genes: WP_067087565.1

49. Glycerol-3-phosphate acyltransferase (C14:0), EC 2.3.1.15
   Glycerol 3-phosphate + Myristoyl-ACP (n-C14:0ACP) -> 1-tetradecanoyl-sn-glycerol 3-phosphate + Acyl carrier protein  (cytosol)
   Genes: WP_067087565.1

50. Glycerol-3-phosphate acyltransferase (C16:0), EC 2.3.1.15
   Glycerol 3-phosphate + Palmitoyl-ACP (n-C16:0ACP) -> 1-hexadecanoyl-sn-glycerol 3-phosphate + Acyl carrier protein  (cytosol)
   Genes: WP_067087565.1 or WP_067089576.1

51. Glycerol-3-phosphate acyltransferase (C16:1), EC 2.3.1.15
   Glycerol 3-phosphate + Cis-hexadec-9-enoyl-[acyl-carrier protein] (n-C16:1) -> 1-hexadec-9-enoyl-sn-glycerol 3-phosphate + Acyl carrier protein  (cytosol)
   Genes: WP_067087565.1 or WP_067089576.1

52. Glycerol-3-phosphate acyltransferase (C18:0), EC 2.3.1.15
   Glycerol 3-phosphate + Octadecanoyl-ACP (n-C18:0ACP) -> 1-octadecanoyl-sn-glycerol 3-phosphate + Acyl carrier protein  (cytosol)
   Genes: WP_067087565.1 or WP_067089576.1

53. Glycerol-3-phosphate acyltransferase (C18:1), EC 2.3.1.15
   Glycerol 3-phosphate + Cis-octadec-11-enoyl-[acyl-carrier protein] (n-C18:1) -> 1-octadec-11-enoyl-sn-glycerol 3-phosphate + Acyl carrier protein  (cytosol)
   Genes: WP_067087565.1 or WP_067089576.1

54. Glycerol-3-phosphate dehydrogenase (NAD), EC 1.1.1.94
   Glycerol 3-phosphate + NAD+ <-> Dihydroxyacetone phosphate + H+ + NADH  (cytosol)
   Genes: WP_067087158.1

55. Glycerol 3 phosphate dehydrogenase  menaquinone 7
   Glycerol 3-phosphate + Menaquinone 7 -> Dihydroxyacetone phosphate + Menaquinol 7  (cytosol)
   Genes: WP_067089999.1

56. Lysophospholipase L2 (2-acylglycerophosphotidate, n-C14:0), EC 3.1.1.5
   2-tetradecanoyl-sn-glycerol 3-phosphate + H2O -> Glycerol 3-phosphate + 2 H+ + Tetradecanoate (n-C14:0)  (cytosol)

57. Lysophospholipase L2 (2-acylglycerophosphotidate, n-C16:0), EC 3.1.1.5
   2-hexadecanoyl-sn-glycerol 3-phosphate + H2O -> Glycerol 3-phosphate + 2 H+ + Hexadecanoate (n-C16:0)  (cytosol)

58. 2-acyl-glycerophospho-ethanolamine acyltransferase (n-C16:0), EC 2.3.1.40
   2-Acyl-sn-glycero-3-phosphoethanolamine (n-C16:0) + ATP + Hexadecanoate (n-C16:0) -> AMP + Phosphatidylethanolamine (dihexadecanoyl, n-C16:0) + Diphosphate  (cytosol)

59. Lysophospholipase L2 (2-acylglycerophosphotidate, n-C16:1)
   2-hexadec-9-enoyl-sn-glycerol 3-phosphate + H2O -> Glycerol 3-phosphate + 2 H+ + Hexadecenoate (n-C16:1)  (cytosol)

60. Lysophospholipase L2 (2-acylglycerophosphotidate, n-C18:0), EC 3.1.1.5
   2-octadecanoyl-sn-glycerol 3-phosphate + H2O -> Glycerol 3-phosphate + 2 H+ + Octadecanoate (n-C18:0)  (cytosol)

61. Lysophospholipase L2 (2-acylglycerophosphotidate, n-C18:1)
   2-octadec-11-enoyl-sn-glycerol 3-phosphate + H2O -> Glycerol 3-phosphate + 2 H+ + Octadecenoate (n-C18:1)  (cytosol)

62. Phospholipase A1 (phosphatidate, n-C12:0) (periplasm), EC 3.1.1.32
   H2O + 1,2-didodecanoyl-sn-glycerol 3-phosphate -> 2-dodecanoyl-sn-glycerol 3-phosphate + Dodecanoate (n-C12:0)  (periplasm)

63. Phospholipase A1 (phosphatidate, n-C14:0) (periplasm), EC 3.1.1.32
   H2O + 1,2-ditetradecanoyl-sn-glycerol 3-phosphate -> 2-tetradecanoyl-sn-glycerol 3-phosphate + Tetradecanoate (n-C14:0)  (periplasm)

64. Phospholipase A1 (phosphatidate, n-C16:0) (periplasm), EC 3.1.1.32
   H2O + 1,2-dihexadecanoyl-sn-glycerol 3-phosphate -> 2-hexadecanoyl-sn-glycerol 3-phosphate + Hexadecanoate (n-C16:0)  (periplasm)

65. Phospholipase A1 (phosphatidate, n-C16:1) (periplasm)
   H2O + 1,2-dihexadec-9-enoyl-sn-glycerol 3-phosphate -> 2-hexadec-9-enoyl-sn-glycerol 3-phosphate + Hexadecenoate (n-C16:1)  (periplasm)

66. Phospholipase A1 (phosphatidate, n-C18:0) (periplasm), EC 3.1.1.32
   H2O + 1,2-dioctadecanoyl-sn-glycerol 3-phosphate -> 2-octadecanoyl-sn-glycerol 3-phosphate + Octadecanoate (n-C18:0)  (periplasm)

67. Phospholipase A1 (phosphatidate, n-C18:1) (periplasm)
   H2O + 1,2-dioctadec-11-enoyl-sn-glycerol 3-phosphate -> 2-octadec-11-enoyl-sn-glycerol 3-phosphate + Octadecenoate (n-C18:1)  (periplasm)

68. Phospholipase A1 (phosphatidylethanolamine, n-C14:1) (periplasm)
   H2O + Phosphatidylethanolamine (ditetradec-7-enoyl, n-C14:1) -> 2-Acyl-sn-glycero-3-phosphoethanolamine (n-C14:1) + H+ + Tetradecenoate (n-C14:1)  (periplasm)

69. Phospholipase A1 (phosphatidylethanolamine, n-C16:0) (periplasm), EC 3.1.1.32
   H2O + Phosphatidylethanolamine (dihexadecanoyl, n-C16:0) -> 2-Acyl-sn-glycero-3-phosphoethanolamine (n-C16:0) + H+ + Hexadecanoate (n-C16:0)  (periplasm)

70. Phospholipase A2 (phosphatidylethanolamine, n-C12:0) (periplasm)
   H2O + Phosphatidylethanolamine (didodecanoyl, n-C12:0) -> 1-Acyl-sn-glycero-3-phosphoethanolamine (n-C12:0) + Dodecanoate (n-C12:0) + H+  (periplasm)

71. Lysophospholipase L1 (2-acylglycerophosphoethanolamine, n-C12:0) (periplasm)
   1-Acyl-sn-glycero-3-phosphoethanolamine (n-C12:0) + H2O -> Dodecanoate (n-C12:0) + Sn-Glycero-3-phosphoethanolamine + H+  (periplasm)

72. Phospholipase A2 (phosphatidylethanolamine, n-C14:0) (periplasm)
   H2O + Phosphatidylethanolamine (ditetradecanoyl, n-C14:0) -> 1-Acyl-sn-glycero-3-phosphoethanolamine (n-C14:0) + H+ + Tetradecanoate (n-C14:0)  (periplasm)

73. Lysophospholipase L1 (2-acylglycerophosphoethanolamine, n-C14:0) (periplasm)
   1-Acyl-sn-glycero-3-phosphoethanolamine (n-C14:0) + H2O -> Sn-Glycero-3-phosphoethanolamine + H+ + Tetradecanoate (n-C14:0)  (periplasm)

74. Phospholipase A2 (phosphatidylethanolamine, n-C18:0) (periplasm)
   H2O + Phosphatidylethanolamine (dioctadecanoyl, n-C18:0) -> 1-Acyl-sn-glycero-3-phosphoethanolamine (n-C18:0) + H+ + Octadecanoate (n-C18:0)  (periplasm)

75. Lysophospholipase L1 (2-acylglycerophosphoethanolamine, n-C18:0) (periplasm)
   1-Acyl-sn-glycero-3-phosphoethanolamine (n-C18:0) + H2O -> Sn-Glycero-3-phosphoethanolamine + H+ + Octadecanoate (n-C18:0)  (periplasm)

76. Phospholipase A2 (phosphatidylethanolamine, n-C18:1) (periplasm)
   H2O + Phosphatidylethanolamine (dioctadec-11-enoyl, n-C18:1) -> 1-Acyl-sn-glycero-3-phosphoethanolamine (n-C18:1) + H+ + Octadecenoate (n-C18:1)  (periplasm)

77. Lysophospholipase L1 (2-acylglycerophosphoethanolamine, n-C18:1) (periplasm)
   1-Acyl-sn-glycero-3-phosphoethanolamine (n-C18:1) + H2O -> Sn-Glycero-3-phosphoethanolamine + H+ + Octadecenoate (n-C18:1)  (periplasm)

78. Phospholipase A2 (phosphatidylglycerol, n-C16:0) (periplasm)
   H2O + Phosphatidylglycerol (dihexadecanoyl, n-C16:0) -> 1-Acyl-sn-glycero-3-phosphoglycerol (n-C16:0) + H+ + Hexadecanoate (n-C16:0)  (periplasm)

79. Lysophospholipase L1 (2-acylglycerophosphoglycerol, n-C16:0) (periplasm)
   1-Acyl-sn-glycero-3-phosphoglycerol (n-C16:0) + H2O -> Glycerophosphoglycerol + H+ + Hexadecanoate (n-C16:0)  (periplasm)

Genes: WP_067087565.1, WP_067089576.1, WP_067088514.1, WP_067089038.1, WP_067085757.1, WP_067087158.1, WP_067089999.1